One subsystem of EMBL GEMs Cupriavidus gilardii CR3, a genome-scale metabolic model of Cupriavidus gilardii CR3: 37 reactions and 27 genes.
The model file names no subsystems; reactions are grouped by the subsystem or pathway that their identifiers have in BiGG, VMH, KEGG or MetaCyc, so a group may be only a fragment of its pathway.

1. 3-deoxy -D-manno-octulosonic -acid 8-phosphate synthase, EC 2.5.1.55
   D-Arabinose 5-phosphate + H2O + Phosphoenolpyruvate → 3-Deoxy-D-manno-octulosonate 8-phosphate + Phosphate  (cytosol)
   Genes: kdsA

2. 3-deoxy-manno-octulosonate-8-phosphatase, EC 3.1.3.45
   H2O + 3-Deoxy-D-manno-octulosonate 8-phosphate → 3-Deoxy-D-manno-2-octulosonate + Phosphate  (cytosol)

3. 3-deoxy-manno-octulosonate cytidylyltransferase, EC 2.7.7.38
   CTP + 3-Deoxy-D-manno-2-octulosonate → CMP-3-deoxy-D-manno-octulosonate + Diphosphate  (cytosol)
   Genes: WP_053822319.1

4. 3-deoxy-D-manno-octulosonic acid transferase, EC 2.4.99.12
   CMP-3-deoxy-D-manno-octulosonate + 2,3,2'3'-Tetrakis(beta-hydroxymyristoyl)-D-glucosaminyl-1,6-beta-D-glucosamine 1,4'-bisphosphate → CMP + H+ + KDO-lipid IV(A)  (cytosol)
   Genes: WP_082371600.1

5. 3-deoxy-D-manno-octulosonic acid transferase, EC 2.4.99.13
   CMP-3-deoxy-D-manno-octulosonate + KDO-lipid IV(A) → CMP + H+ + KDO(2)-lipid IV(A)  (cytosol)
   Genes: WP_082371600.1

6. Endotoxin Synthesis (lauroyl transferase), EC 2.3.1.241
   Dodecanoyl-ACP (n-C12:0ACP) + KDO(2)-lipid IV(A) → Acyl carrier protein + KDO(2)-lipid IV(A) with laurate  (cytosol)
   Genes: FOB47_RS10980

7. UDP-N-acetylglucosamine acyltransferase, EC 2.3.1.129
   (R)-3-Hydroxytetradecanoyl-[acyl-carrier protein] + UDP-N-acetyl-D-glucosamine ⇌ Acyl carrier protein + UDP-3-O-(3-hydroxytetradecanoyl)-N-acetylglucosamine  (cytosol)
   Genes: WP_053821666.1 or (acpP and WP_053821666.1)

8. UDP-3-O-acetylglucosamine deacetylase, EC 3.5.1.108
   H2O + UDP-3-O-(3-hydroxytetradecanoyl)-N-acetylglucosamine → Acetate + UDP-3-O-(3-hydroxytetradecanoyl)-D-glucosamine  (cytosol)
   Genes: lpxC

9. UDP-3-O-(3-hydroxymyristoyl)glucosamine acyltransferase, EC 2.3.1.191
   (R)-3-Hydroxytetradecanoyl-[acyl-carrier protein] + UDP-3-O-(3-hydroxytetradecanoyl)-D-glucosamine → Acyl carrier protein + H+ + UDP-2,3-bis(3-hydroxytetradecanoyl)glucosamine  (cytosol)
   Genes: WP_053821665.1

10. Lipid A disaccaride synthase, EC 2.4.1.182
   2,3-Bis(3-hydroxytetradecanoyl)-beta-D-glucosaminyl 1-phosphate + UDP-2,3-bis(3-hydroxytetradecanoyl)glucosamine → H+ + Lipid A Disaccharide + UDP  (cytosol)
   Genes: WP_053823065.1

11. Tetraacyldisaccharide 4'kinase, EC 2.7.1.130
   ATP + Lipid A Disaccharide → ADP + H+ + 2,3,2'3'-Tetrakis(beta-hydroxymyristoyl)-D-glucosaminyl-1,6-beta-D-glucosamine 1,4'-bisphosphate  (cytosol)
   Genes: WP_053822318.1

12. UDP-sugar hydrolase, EC 3.6.1.54
   H2O + UDP-2,3-bis(3-hydroxytetradecanoyl)glucosamine → 2 H+ + 2,3-Bis(3-hydroxytetradecanoyl)-beta-D-glucosaminyl 1-phosphate + UMP  (cytosol)
   Genes: FOB47_RS15595 or WP_082371613.1

13. Endotoxin Synthesis (myristoyl transferase), EC 2.3.1.243
   KDO(2)-lipid IV(A) with laurate + Myristoyl-ACP (n-C14:0ACP) → Acyl carrier protein + KDO(2)-lipid (A)  (cytosol)

14. Heptosyltransferase I (LPS core synthesis), EC 2.4
   ADP-L-glycero-D-manno-heptose + KDO(2)-lipid (A) → ADP + H+ + Heptosyl-kdo2-lipidA  (cytosol)
   Genes: WP_053821191.1

15. Heptosyltransferase II (LPS core synthesis), EC 2
   ADP-L-glycero-D-manno-heptose + Heptosyl-kdo2-lipidA → ADP + H+ + Heptosyl-heptosyl-kdo2-lipidA  (cytosol)
   Genes: waaF or WP_053823625.1

16. Glucosyltransferase (LPS core synthesis) (glucosyl-(1->4Hep1)-heptosyl-(1->3)-heptosyl-(1->5)-kdo2-lipidA)
   Heptosyl-heptosyl-kdo2-lipidA + UDPglucose → H+ + UDP + Glucosyl-heptosyl-heptosyl-kdo2-lipidA  (cytosol)
   Genes: FOB47_RS14245

17. Heptosyltransferase (LPS core synthesis) (heptosyl-(1->3Hep2)-glucosyl-(1->4Hep1)-heptosyl-(1->3)-heptosyl-(1->5)-kdo2-lipidA)
   ADP-L-glycero-D-manno-heptose + Glucosyl-heptosyl-heptosyl-kdo2-lipidA → ADP + H+ + Heptosyl-glucosyl-heptosyl-heptosyl-kdo2-lipidA  (cytosol)

18. Geobacter metallireucens modelified lipid A transport via ABC system (periplasm)
   ATP [cytosol] + H2O [cytosol] + Heptosyl-glucosyl-heptosyl-heptosyl-kdo2-lipidA [cytosol] → ADP [cytosol] + H+ [cytosol] + Phosphate [cytosol] + Heptosyl-glucosyl-heptosyl-heptosyl-kdo2-lipidA [periplasm]
   Genes: WP_053823014.1

19. 4-amino-4-deoxy-L-arabinotransferase (LPS lipid A modification, periplasmic face of membrane))
   Undecaprenyl phosphate-4-amino-4-deoxy-L-arabinose + Heptosyl-glucosyl-heptosyl-heptosyl-kdo2-lipidA → Undecaprenyl phosphate + 4-Amino-4-deoxy-L-arabinose modified core oligosaccharide lipid A (G. metallireducens, variant 1)  (periplasm)
   Genes: FOB47_RS23705

20. G. metallireducens core lipid A transport via ABC system (periplasm to extracellular)
   ATP [cytosol] + H2O [cytosol] + 4-Amino-4-deoxy-L-arabinose modified core oligosaccharide lipid A (G. metallireducens, variant 1) [periplasm] → ADP [cytosol] + H+ [cytosol] + Phosphate [cytosol] + 4-Amino-4-deoxy-L-arabinose modified core oligosaccharide lipid A (G. metallireducens, variant 1) [extracellular space]

21. Undecaprenyl phosphate transport (cytoplasm to periplasm)
   Undecaprenyl phosphate [periplasm] → Undecaprenyl phosphate [cytosol]

22. Lipid A transport via ABC system (periplasm)
   ATP [cytosol] + H2O [cytosol] + KDO(2)-lipid (A) [cytosol] → ADP [cytosol] + H+ [cytosol] + Phosphate [cytosol] + KDO(2)-lipid (A) [periplasm]
   Genes: WP_053821344.1 or WP_053823014.1

23. Phosphoethanolamine transferase (c-C16:1)
   KDO(2)-lipid (A) + Phosphatidylethanolamine (dihexadec-9enoyl, n-C16:1) → 1,2-Diacyl-sn-glycerol (dihexadec-9-enoyl, n-C16:1) + Phosphoethanolamine KDO(2)-lipid (A)  (periplasm)
   Genes: WP_053821788.1 or WP_082371457.1

24. Phosphoethanolamine lipid A transport via vector (periplasm to extracellular)
   Phosphoethanolamine KDO(2)-lipid (A) [periplasm] → Phosphoethanolamine KDO(2)-lipid (A) [extracellular space]

25. Phosphoethanolamine transferase (c-C16:1)
   KDO(2)-lipid (A) + Phosphatidylethanolamine (dioctadec-11-enoyl, n-C18:1) → 1,2-Diacyl-sn-glycerol (dioctadec-11-enoyl, n-C18:1) + Phosphoethanolamine KDO(2)-lipid (A)  (periplasm)
   Genes: WP_053821788.1 or WP_082371457.1

26. Endotoxin Synthesis (palmitoleoyl ACP)
   Cis-hexadec-9-enoyl-[acyl-carrier protein] (n-C16:1) + KDO(2)-lipid IV(A) → Acyl carrier protein + KDO(2)-lipid IV(A) with palmitoleoyl  (cytosol)
   Genes: FOB47_RS10980 or WP_053820916.1

27. Endotoxin Synthesis (myristoyl transferase)
   KDO(2)-lipid IV(A) with palmitoleoyl + Myristoyl-ACP (n-C14:0ACP) → Acyl carrier protein + Cold adapted KDO(2)-lipid (A)  (cytosol)

28. Lipid (cold) A transport via ABC system (periplasm)
   ATP [cytosol] + H2O [cytosol] + Cold adapted KDO(2)-lipid (A) [cytosol] → ADP [cytosol] + H+ [cytosol] + Phosphate [cytosol] + Cold adapted KDO(2)-lipid (A) [periplasm]
   Genes: WP_053821344.1

29. Cold lipid A transport via vector (periplasm to extracellular)
   Cold adapted KDO(2)-lipid (A) [periplasm] → Cold adapted KDO(2)-lipid (A) [extracellular space]

30. Sedoheptulose 7-phosphate isomerase, EC 5.3.1.28
   Sedoheptulose 7-phosphate → D-Glycero-D-manno-heptose 7-phosphate  (cytosol)
   Genes: WP_053821513.1

31. D-glycero-D-manno-heptose 7-phosphate kinase
   ATP + D-Glycero-D-manno-heptose 7-phosphate → ADP + D-Glycero-D-manno-heptose 1,7-bisphosphate + H+  (cytosol)
   Genes: WP_053822936.1 or rfaE1

32. D-glycero-D-manno-heptose 1,7-bisphosphate phosphatase
   D-Glycero-D-manno-heptose 1,7-bisphosphate + H2O → D-Glycero-D-manno-heptose 1-phosphate + Phosphate  (cytosol)
   Genes: WP_053824568.1

33. D-glycero-D-manno-hepose 1-phosphate adenyltransferase, EC 2.7.7.70
   ATP + D-Glycero-D-manno-heptose 1-phosphate + H+ → ADP-D-glycero-D-manno-heptose + Diphosphate  (cytosol)
   Genes: WP_053822936.1 or rfaE1

34. ADP-D-glycero-D-manno-heptose epimerase, EC 5.1.3.20
   ADP-D-glycero-D-manno-heptose → ADP-L-glycero-D-manno-heptose  (cytosol)
   Genes: WP_053821316.1

35. UDP-glucuronate C-4'' decarboxylase, EC 1.1.1.305
   NAD+ + UDP-D-glucuronate → CO2 + NADH + UDP-4-keto-pyranose  (cytosol)

36. UDP-4''-ketopentose:UDP-4-amino-4-deoxy-L-arabinose aminotransferase, EC 2.6.1.87
   L-Glutamate + UDP-4-keto-pyranose ⇌ 2-Oxoglutarate + Uridine 5''-diphospho-{beta}-4-deoxy-4-amino-L-arabinose  (cytosol)

37. Transport (cytoplasm to periplasm)
   Undecaprenyl phosphate-4-amino-4-deoxy-L-arabinose [cytosol] → Undecaprenyl phosphate-4-amino-4-deoxy-L-arabinose [periplasm]

Genes: WP_053821316.1, FOB47_RS10980, WP_053820916.1, FOB47_RS14245, WP_053823014.1, WP_053822936.1, rfaE1, WP_053824568.1, WP_053821191.1, waaF, WP_053823625.1, WP_053822319.1, kdsA, FOB47_RS23705, WP_053821344.1, WP_053823065.1, WP_082371600.1, WP_053821788.1, WP_082371457.1, WP_053821513.1, WP_053822318.1, WP_053821665.1, WP_053821666.1, acpP, lpxC, FOB47_RS15595, WP_082371613.1

Subsystem: Lipopolysaccharide Biosynthesis / Recycling